Phosphatidylethanolamine biosynthesis in Ophiocordyceps sinensis

Class: Phospholipid metabolism. Proteins placed by automatic annotation (unreviewed entries).

Sub-pathway: phosphatidylethanolamine from CDP-diacylglycerol
Step 1 of 2: CDP-diacylglycerol--serine O-phosphatidyltransferase (EC 2.7.8.8). Genes: G6O67_001297 (A0A8H4PXD0)
  a CDP-1,2-diacyl-sn-glycerol + L-serine = a 1,2-diacyl-sn-glycero-3-phospho-L-serine + CMP + H(+) [RHEA:16913]
Step 2 of 2: phosphatidylserine decarboxylase (EC 4.1.1.65). Genes: PSD2 (G6O67_003637, A0A8H4V671), PSD1 (G6O67_000052, A0A8H4V9C7)
  a 1,2-diacyl-sn-glycero-3-phospho-L-serine + H(+) = a 1,2-diacyl-sn-glycero-3-phosphoethanolamine + CO2 [RHEA:20828]

Not placed at a step:
Other members. Genes: G6O67_006579 (A0A8H4PP70)
